Nonribosomal peptide structures - Vagococcus coleopterorum
KEGG pathway vah01054
Organism: Vagococcus coleopterorum (Prokaryotes > Bacteria > Bacilli > Vagococcus)
Derived from the reference map by orthology, which does not show that the pathway is active here.
Only part of this genome's gene assignments is listed here.
Class: Metabolism > Metabolism of terpenoids and polyketides

Genes:
* G7081_05765: amino acid racemase [K01779; EC 5.1.1.13]
